A KEGG organism pathway
Organism: Vigna umbellata (ricebean) (Eukaryotes > Plants > Eudicots > Pea family)
The steps and any description are KEGG's general ones. This genome's genes are matched to them by orthology.

Genes:
- 124820464: E3 ubiquitin-protein ligase UPL4-like [K10590; EC 2.3.2.26]
- 124820475: ubiquitin-small subunit ribosomal protein S27Ae [K02977]
- LOC124820775 (124820775): ERAD-associated E3 ubiquitin-protein ligase HRD1B isoform X1 [K10601; EC 2.3.2.27]
- 124820941: anaphase-promoting complex subunit 5 [K03352]
- 124820988: RING-box protein 1a [K03868; EC 2.3.2.32]
- UBC22 (124821085): ubiquitin-conjugating enzyme E2 22 [K10583; EC 2.3.2.23]
- 124821370: ubiquitin-conjugating enzyme E2 2-like isoform X1 [K10573; EC 2.3.2.23]
- 124821700: E3 ubiquitin-protein ligase UPL1-like [K10592; EC 2.3.2.26]
- EMB2771 (124821735): anaphase-promoting complex subunit 1 [K03348]
- 124821747: ubiquitin-conjugating enzyme E2 28-like [K06689; EC 2.3.2.23]
- 124822307: ubiquitin-conjugating enzyme E2 35 [K10580; EC 2.3.2.23]
- LOC124822647 (124822647): cullin 3 [K03869]
- 124822656: cullin 3 [K03869]
- 124822720: anaphase-promoting complex subunit 3 [K03350]
- 124823448: ubiquitin-conjugating enzyme E2 5-like isoform X1 [K10576; EC 2.3.2.23]
- ECR1 (124824721): NEDD8-activating enzyme E1 catalytic subunit [K10686; EC 6.2.1.64]
- 124824750: ubiquitin-conjugating enzyme E2-17 kDa-like [K06689; EC 2.3.2.23]
- FZR3 (124824930): cell division cycle 20-like protein 1, cofactor of APC complex [K03364]
- 124825149: E3 ubiquitin-protein ligase MIEL1-like [K10144; EC 2.3.2.27]
- 124825191: elongin-C [K03872]
- LOC124825290 (124825290): cullin 1 [K03347]
- 124825684: probable E3 ubiquitin-protein ligase RZFP34 isoform X1 [K10144; EC 2.3.2.27]
- APC2 (124826223): anaphase-promoting complex subunit 2 [K03349]
- 124826614: E3 ubiquitin-protein ligase SINAT2-like [K04506; EC 2.3.2.27]
- 124827365: ubiquitin-conjugating enzyme E2-23 kDa-like [K10576; EC 2.3.2.23]
- 124827394: NEDD8-conjugating enzyme Ubc12 [K10579; EC 2.3.2.34]
- 124827558: putative ubiquitin-conjugating enzyme E2 38 [K10581; EC 2.3.2.24]
- 124827559: putative ubiquitin-conjugating enzyme E2 38 isoform X1 [K10581; EC 2.3.2.24]
- 124827933: ubiquitin-conjugating enzyme E2 28 [K06689; EC 2.3.2.23]
- 124828080: NEDD8-conjugating enzyme Ubc12-like isoform X1 [K10579; EC 2.3.2.34]
- 124828214: ubiquitin-conjugating enzyme E2 I [K10577]
- 124828325: cell division cycle 20, cofactor of APC complex [K03363]
- APC7 (124828557): anaphase-promoting complex subunit 7 [K03354]
- 124828605: E3 ubiquitin-protein ligase MIEL1-like isoform X1 [K10144; EC 2.3.2.27]
- 124828620: E3 ubiquitin-protein ligase SINAT3 [K04506; EC 2.3.2.27]
- 124828920: cell division cycle 20-like protein 1, cofactor of APC complex [K03364]
- 124829513: F-box and leucine-rich repeat protein 1 (S-phase kinase-associated protein 2) [K03875]
- UBC20 (124829574): ubiquitin-conjugating enzyme E2 20 [K06688; EC 2.3.2.23]
- 124829759: RING-box protein 1a-like [K03868; EC 2.3.2.32]
- 124829763: RING-box protein 1a-like [K03868; EC 2.3.2.32]
- 124829918: peptidyl-prolyl cis-trans isomerase CYP65 isoform X1 [K10598; EC 5.2.1.8]
- CHIP (124830846): E3 ubiquitin-protein ligase CHIP isoform X1 [K09561; EC 2.3.2.27]
- 124831329: cell division cycle 20, cofactor of APC complex [K03363]
- 124831495: anaphase-promoting complex subunit 8 [K03355]
- 124831848: ubiquitin-conjugating enzyme E2 10 [K06689; EC 2.3.2.23]
- 124832232: E3 ubiquitin-protein ligase UPL3-like [K10590; EC 2.3.2.26]
- 124832663: ubiquitin-large subunit ribosomal protein L40e [K02927]
- 124833468: ubiquitin-small subunit ribosomal protein S27Ae [K02977]
- 124833674: E3 ubiquitin-protein ligase SINAT5-like [K04506; EC 2.3.2.27]
- 124833778: E3 ubiquitin-protein ligase DIS1-like [K04506; EC 2.3.2.27]
- 124833792: E3 ubiquitin-protein ligase RZFP34 [K10144; EC 2.3.2.27]
- LOC124834579 (124834579): E3 SUMO-protein ligase PIAS1 [K04706; EC 2.3.2.-]
- 124834582: E3 SUMO-protein ligase PIAS1 [K04706; EC 2.3.2.-]
- 124834664: probable ubiquitin-conjugating enzyme E2 25 [K10581; EC 2.3.2.24]
- 124834772: ubiquitin-conjugating enzyme E2 2 [K10573; EC 2.3.2.23]
- UBC17 (124834820): probable ubiquitin-conjugating enzyme E2 16 [K10688; EC 2.3.2.23, 2.3.2.25]
- CUL4 (124835015): cullin 4 [K10609]
- 124835225: probable ubiquitin-conjugating enzyme E2 C [K06688; EC 2.3.2.23]
- 124835240: ubiquitin-conjugating enzyme E2 34-like [K04554; EC 2.3.2.23]
- APC4 (124835276): anaphase-promoting complex subunit 4 [K03351]
- 124835381: E3 ubiquitin-protein ligase UPL6-like isoform X1 [K10589; EC 2.3.2.26]
- LOC124835732 (124835732): S-phase kinase-associated protein 1 [K03094]
- 124836310: SUMO-activating enzyme subunit 1A-like isoform X1 [K10684; EC 6.2.1.45]
- 124836521: F-box and leucine-rich repeat protein 1 (S-phase kinase-associated protein 2) [K03875]
- 124836969: cell division cycle 20-like protein 1, cofactor of APC complex [K03364]
- MAC3B (124837039): pre-mRNA-processing factor 19 [K10599; EC 2.3.2.27]
- LOC124837109 (124837109): cullin 3 [K03869]
- LOC124837184 (124837184): S-phase kinase-associated protein 1 [K03094]
- 124837724: ubiquitin-conjugating enzyme E2 2-like [K10573; EC 2.3.2.23]
- 124837761: SUMO-activating enzyme subunit 2 [K10685; EC 6.2.1.45]
- LOC124838024 (124838024): cullin 1 [K03347]
- UBA1 (124838193): ubiquitin-activating enzyme E1 1 [K03178; EC 6.2.1.45]
- 124838533: ubiquitin B/C [K08770]
- 124838534: ubiquitin B/C [K08770]
- 124838828: probable ubiquitin-conjugating enzyme E2 26 isoform X1 [K10581; EC 2.3.2.24]
- 124839806: E3 ubiquitin-protein ligase UPL1-like isoform X1 [K10592; EC 2.3.2.26]
- 124839849: ubiquitin-conjugating enzyme E2 28 [K06689; EC 2.3.2.23]
- APC6 (124840074): anaphase-promoting complex subunit 6 [K03353]
- 124840380: E3 ubiquitin-protein ligase SINA-like 10 isoform X1 [K04506; EC 2.3.2.27]
- 124840792: ubiquitin-conjugating enzyme E2 2-like isoform X1 [K10573; EC 2.3.2.23]
- BNS (124840839): anaphase-promoting complex subunit 13 [K12456]
- KAK (124840952): E3 ubiquitin-protein ligase UPL3-like [K10590; EC 2.3.2.26]
- 124840987: ubiquitin-conjugating enzyme E2 28-like [K06689; EC 2.3.2.23]
- 124841442: ubiquitin-conjugating enzyme E2 I [K10577]
- 124841818: elongin-B [K03873]
- 124841835: E3 ubiquitin-protein ligase DIS1-like [K04506; EC 2.3.2.27]
- 124842176: ubiquitin-conjugating enzyme E2 7-like [K10575; EC 2.3.2.23]
- 124842470: probable ubiquitin-conjugating enzyme E2 24 [K10581; EC 2.3.2.24]
- UPL4 (124842608): E3 ubiquitin-protein ligase UPL4 [K10590; EC 2.3.2.26]
- 124842999: anaphase-promoting complex subunit 3 [K03350]
- 124843181: cell division cycle 20, cofactor of APC complex [K03363]
- DET1 (124843386): de-etiolated-1 [K10571]
- LOC124843634 (124843634): S-phase kinase-associated protein 1 [K03094]
- 124843751: ubiquitin-large subunit ribosomal protein L40e [K02927]
- 124843761: ubiquitin-conjugating enzyme E2-23 kDa-like isoform X1 [K10576; EC 2.3.2.23]
- 124844189: LOW QUALITY PROTEIN: probable ubiquitin-conjugating enzyme E2 24 [K10581; EC 2.3.2.24]
- 124844379: ubiquitin-conjugating enzyme E2 28-like [K06689; EC 2.3.2.23]
- 124844380: ubiquitin-conjugating enzyme E2 28-like [K06689; EC 2.3.2.23]
- UPL6 (124845397): LOW QUALITY PROTEIN: E3 ubiquitin-protein ligase UPL6-like [K10589; EC 2.3.2.26]
- UPL7 (124845511): E3 ubiquitin-protein ligase UPL7 isoform X1 [K10588; EC 2.3.2.26]
- 124845559: E3 ubiquitin-protein ligase UPL1-like [K10592; EC 2.3.2.26]
- APC10 (124845787): anaphase-promoting complex subunit 10 [K03357]
- 124845875: putative ubiquitin-conjugating enzyme E2 38 [K10581; EC 2.3.2.24]
- 124845885: ubiquitin-conjugating enzyme E2 32 [K10578; EC 2.3.2.23]
- 124845893: putative ubiquitin-conjugating enzyme E2 38 [K10581; EC 2.3.2.24]
- FUS9 (124846006): constitutive photomorphogenesis protein 10 [K20217; EC 2.3.2.23]
- 124846084: ubiquitin-conjugating enzyme E2 32-like [K10578; EC 2.3.2.23]
- 124846353: E3 ubiquitin-protein ligase SINAT5-like [K04506; EC 2.3.2.27]
- 124846493: ubiquitin-conjugating enzyme E2 7 [K10575; EC 2.3.2.23]
- 124846759: E3 ubiquitin-protein ligase COP1 [K10143; EC 2.3.2.27]
- 124847095: ubiquitin-conjugating enzyme E2 35-like [K10580; EC 2.3.2.23]
- UBC23 (124847191): probable ubiquitin-conjugating enzyme E2 23 [K10581; EC 2.3.2.24]
- DDB2 (124847219): DNA damage-binding protein 2 [K10140]
- DDB1A (124848402): DNA damage-binding protein 1 [K10610]
- 124848451: ubiquitin-activating enzyme E1 1-like [K03178; EC 6.2.1.45]
- ATCSA-1 (124848687): DNA excision repair protein ERCC-8 [K10570]

This pathway is Ubiquitin mediated proteolysis - Vigna umbellata (ricebean).
KEGG pathway vum04120
Class: Genetic Information Processing > Folding, sorting and degradation

Protein ubiquitination plays an important role in eukaryotic cellular processes. It mainly functions as a signal for 26S proteasome dependent protein degradation. The addition of ubiquitin to proteins being degraded is performed by a reaction cascade consisting of three enzymes, named E1 (ubiquitin activating enzyme), E2 (ubiquitin conjugating enzyme), and E3 (ubiquitin ligase). Each E3 has specificity to its substrate, or proteins to be targeted by ubiquitination. Many E3s are discovered in eukaryotes and they are classified into four types: HECT type, U-box type, single RING-finger type, and multi-subunit RING-finger type. Multi-subunit RING-finger E3s are exemplified by cullin-Rbx E3s and APC/C. They consist of a RING-finger-containing subunit (RBX1 or RBX2) that functions to bind E2s, a scaffold-like cullin molecule, adaptor proteins, and a target recognizing subunit that binds substrates.

Related pathways:
- Proteasome
